Flavobacterium_sp__S1_bc01__testmultiplegenomes_RAST_fbamodel_SEED_model (TheMEMOLab/SalmonMicrobialGenomeAtlas_SMGA): genome-scale metabolic model of Flavobacterium sp. S1
File Flavobacterium_sp._S1_bc01__testmultiplegenomes.RAST.fbamodel.sbml in the GitHub repository TheMEMOLab/SalmonMicrobialGenomeAtlas_SMGA.

The model has 1126 reactions, 1151 metabolites and 733 genes. Metabolites by compartment: cytosol_0 1003, extracellular_0 148.
The model file names no subsystems; reactions are grouped by the subsystem or pathway that their identifiers have in BiGG, VMH, KEGG or MetaCyc, so a group may be only a fragment of its pathway.

Subsystems (reactions, genes):
- Reactions with no subsystem: 273, 204
- Transport: 85, 80
- Exchange and demand reactions: 76, 0
- Purine metabolism: 60, 40
- Pyrimidine metabolism: 55, 32
- Fatty acid biosynthesis: 34, 21
- Glycine, serine and threonine metabolism: 21, 28
- Porphyrin and chlorophyll metabolism: 20, 12
- Fatty acid elongation: 18, 7
- Valine, leucine and isoleucine degradation: 18, 15
- Phenylalanine, tyrosine and tryptophan biosynthesis: 18, 16
- Lipopolysaccharide biosynthesis: 18, 16
- Glycolysis / Gluconeogenesis: 17, 27
- Arginine and proline metabolism: 17, 21
- Alanine, aspartate and glutamate metabolism: 17, 31
- Ubiquinone and other terpenoid-quinone biosynthesis: 16, 12
- Folate biosynthesis: 15, 23
- Cysteine and methionine metabolism: 15, 19
- Histidine metabolism: 15, 14
- Pantothenate and CoA biosynthesis: 14, 9
- Citrate cycle (TCA cycle): 12, 12
- Valine, leucine and isoleucine biosynthesis: 12, 11
- Fatty Acid Degradation: 11, 10
- Lysine biosynthesis: 11, 10
- Pentose phosphate pathway: 10, 11
- Nicotinate and nicotinamide metabolism: 10, 11
- Tryptophan metabolism: 10, 8
- Terpenoid backbone biosynthesis: 10, 6
- Amino sugar and nucleotide sugar metabolism: 10, 8
- Riboflavin metabolism: 9, 6
- Phenylalanine metabolism: 9, 16
- Fructose and mannose metabolism: 9, 9
- Thiamine metabolism: 9, 7
- One carbon pool by folate: 8, 6
- biotin biosynthesis I: 8, 9
- Pyruvate metabolism: 7, 8
- Glyoxylate and dicarboxylate metabolism: 7, 8
- Vitamin B6 metabolism: 7, 5
- Peptidoglycan biosynthesis: 6, 7
- Starch and sucrose metabolism: 6, 7
- molybdenum cofactor biosynthesis: 6, 5
- Propanoate metabolism: 5, 8
- Biotin metabolism: 5, 4
- Methane metabolism: 4, 5
- Nitrogen metabolism: 4, 6
- Glycerophospholipid metabolism: 4, 3
- Streptomycin biosynthesis: 4, 5
- Pentose and glucuronate interconversions: 4, 3
- Carotenoid biosynthesis: 4, 3
- Tyrosine metabolism: 4, 5
- Lysine degradation: 3, 2
- Glycerolipid metabolism: 3, 5
- superpathway of chorismate metabolism: 3, 6
- D-Glutamine and D-glutamate metabolism: 3, 3
- Glutathione metabolism: 3, 4
- beta-Alanine metabolism: 3, 4
- Benzoate degradation: 2, 5
- Taurine and hypotaurine metabolism: 2, 2
- Carbon fixation in photosynthetic organisms: 2, 6
- Galactose metabolism: 2, 5
- Butanoate metabolism: 2, 3
- aerobic respiration I (cytochrome c): 2, 7
- Aminobenzoate degradation: 2, 8
- adenosylcobalamin biosynthesis II (aerobic): 2, 2
- D-Alanine metabolism: 2, 4
- Synthesis and degradation of ketone bodies: 2, 3
- long-chain fatty acid activation: 2, 2
- thiazole biosynthesis II (aerobic bacteria): 2, 2
- bis(guanylyl molybdenum cofactor) biosynthesis: 2, 1
- Lipid A-core biosynthesis (E. coli K-12): 2, 0
- (aminomethyl)phosphonate degradation: 1, 1
- glycerol degradation I: 1, 1
- superoxide radicals degradation: 1, 3
- TCA cycle VII (acetate-producers): 1, 1
- ATP biosynthesis: 1, 9
- superpathway of methylglyoxal degradation: 1, 1
- pyruvate to cytochrome bo oxidase electron transfer: 1, 1
- sedoheptulose bisphosphate bypass: 1, 1
- methanogenesis from H2 and CO2: 1, 1
- superpathway of (Kdo)2-lipid A biosynthesis: 1, 1
- Cyanoamino acid metabolism: 1, 1
- L-lysine biosynthesis I: 1, 1
- rubber biosynthesis: 1, 1
- Geraniol degradation: 1, 1
- vancomycin resistance I: 1, 1
- Sulfur metabolism: 1, 5
- enterobacterial common antigen biosynthesis: 1, 1
- phenylmercury acetate degradation: 1, 1
- Styrene degradation: 1, 2
- trehalose biosynthesis I: 1, 1
- Flavonoid biosynthesis: 1, 1
- superpathway of histidine, purine, and pyrimidine biosynthesis: 1, 1
- 9-decynoate biosynthesis: 1, 2
- muropeptide degradation: 1, 1
- superpathway of purine nucleotides de novo biosynthesis II: 1, 1
- thiamine diphosphate biosynthesis I (E. coli): 1, 1
- L-lysine degradation VII: 1, 0
- biotin biosynthesis II: 1, 1
- thiazole biosynthesis I (facultative anaerobic bacteria): 1, 1
- guanylyl molybdenum cofactor biosynthesis: 1, 1
- pyruvate fermentation to acetate and lactate I: 1, 5
- lipoate biosynthesis and incorporation III (Bacillus): 1, 1
- iron reduction and absorption: 1, 0

Biomass reaction GramNegativeBiomass auto biomass: 0.0250106 Peptidoglycan polymer (n subunits) + 40.1102 ATP + 0.00280616 Mn2+ + 0.200831 L-Asparagine + 0.00280616 Zn2+ + 0.00280616 2-Demethylmenaquinone 8 + 0.246697 L-Arginine + 0.0841036 CTP + 0.0213753 dATP + 0.00280616 Cl- + 0.0908319 UTP + 0.0311453 phosphatidylethanolamine dioctadecanoyl + 0.00280616 Pyridoxal phosphate + 0.211073 L-Threonine + 0.00280616 S-Adenosyl-L-methionine + 0.0250106 Bactoprenyl diphosphate + 0.00280616 K+ + 0.00280616 Spermidine + 0.0761465 L-Cysteine + 0.200831 L-Aspartate + 0.00280616 Heme + 0.00280616 CoA + 0.0250106 core oligosaccharide lipid A + 0.179456 L-Serine + 0.352233 L-Valine + 0.00280616 Ca2+ + 0.00280616 TPP + 0.0472019 L-Tryptophan + 0.154519 L-Phenylalanine + 0.00280616 fe3 + 0.00280616 Menaquinone 8 + 0.00280616 NADP + 0.0792636 L-Histidine + 0.219088 L-Glutamine + 0.0311453 Stearoylcardiolipin (B. subtilis) + 0.127801 L-Methionine + 0.375389 L-Leucine + 0.241799 L-Isoleucine + 0.00280616 Fe2+ + 0.00280616 Siroheme + 0.00280616 Cu2+ + RNA transcription + 0.00280616 5-Methyltetrahydrofolate + 0.00280616 BIOT + 0.00280616 GSH + 0.00280616 FAD + 0.00280616 UDP-N-acetylglucosamine + 0.427934 L-Alanine + 0.00280616 Co2+ + 0.0311453 Phosphatidylglycerol dioctadecanoyl + 0.00280616 10-Formyltetrahydrofolate + 0.135407 GTP + 0.00280616 FMN + 0.184355 L-Proline + 0.00280616 ACP + Protein biosynthesis + 35.5403 H2O + 0.00280616 Ubiquinone-8 + 0.285438 L-Lysine + 0.00280616 Tetrahydrofolate + 0.0106716 dCTP + 0.0213753 TTP + 0.00280616 Putrescine + 0.0106716 dGTP + 0.00280616 Sulfate + 0.00280616 Mg + 0.00280616 Calomide + 0.219088 L-Glutamate + 0.120677 L-Tyrosine + DNA replication + 0.50987 Glycine + 0.00280616 NAD + 0.00280616 Riboflavin => 0.00280616 Dimethylbenzimidazole + 0.00280616 apo-ACP + 0.00280616 Cobinamide + 0.484612 PPi + 40 H+ + 40 ADP + 0.0250106 Peptidoglycan polymer (n-1 subunits) + 39.9972 Phosphate + Biomass